Organism: Bradyrhizobium erythrophlei. Proteins placed by automatic annotation (unreviewed entries).

Sub-pathway: S-adenosyl-L-methionine from L-methionine
Step 1 of 1: methionine adenosyltransferase (EC 2.5.1.6). Genes: metK (SAMN05444170_5223, A0A1M7UIE8)
  L-methionine + ATP + H2O = S-adenosyl-L-methionine + phosphate + diphosphate [RHEA:21080]

Pathway: S-adenosyl-L-methionine biosynthesis (amino-acid biosynthesis) in Bradyrhizobium erythrophlei.
